# RNA biosynthesis > organelle machinery > RNA polymerase activities > plastid-encoded RNA polymerase (PEP) complex > regulatory co-factor components > component TAC7

Organism: Lolium perenne
Source: MapMan bin assignment (PLAZA 5.0)

Genes assigned to this bin (1):
- V3.Lp_chr3_0G15598

Identifier: 15.6.1.2.3.2
Parent bin: RNA biosynthesis > organelle machinery > RNA polymerase activities > plastid-encoded RNA polymerase (PEP) complex > regulatory co-factor components
